One subsystem of EMBL GEMs Asticcacaulis benevestitus DSM 16100 ATCC BAA 896, a genome-scale metabolic model of Asticcacaulis benevestitus DSM 16100 ATCC BAA 896: 3 reactions and 3 genes.
The model file names no subsystems; reactions are grouped by the subsystem or pathway that their identifiers have in BiGG, VMH, KEGG or MetaCyc, so a group may be only a fragment of its pathway.

reaction | equation | compartment | EC | gene rule | PMID
Agmatine deaminase | Agmatine + H2O → H+ + Ammonium + N-Carbamoylputrescine | cytosol | 3.5.3.12 | WP_018081333.1 | -
N-carbamoylputrescine amidohydrolase | 2 H+ + 2 H2O + N-Carbamoylputrescine → Bicarbonate + Ammonium + Putrescine | cytosol | - | WP_018084237.1 | -
GLYCL 2 | CO2 + 5,10-Methylenetetrahydrofolate + NADH + Ammonium → Glycine + NAD+ + 5,6,7,8-Tetrahydrofolate | cytosol | 2.1.2.10 | WP_018082129.1 | -

Subsystem: Nitrogen metabolism